One subsystem of EMBL GEMs Desulfovibrio desulfuricans ND132, a genome-scale metabolic model of Desulfovibrio desulfuricans ND132: 3 reactions and 2 genes.
The model file names no subsystems; reactions are grouped by the subsystem or pathway that their identifiers have in BiGG, VMH, KEGG or MetaCyc, so a group may be only a fragment of its pathway.

1. Dihydropyrimidinase (5,6-dihydrouracil), EC 3.5.2.2
   5,6-dihydrouracil + H2O => H+ + N-Carbamoyl-beta-alanine  (cytosol)
   Genes: WP_014323168.1

2. B-ureidopropionase, EC 3.5.1.6
   2 H+ + H2O + N-Carbamoyl-beta-alanine => Beta-Alanine + CO2 + Ammonium  (cytosol)
   Genes: WP_014321905.1

3. Dihydrouracil dehydrogenase (NADP), EC 1.3.1.2
   5,6-dihydrouracil + NADP+ <=> H+ + NADPH + Uracil  (cytosol)

Subsystem: Pyrimidine catabolism